Integrated stress response (ISR) signaling pathway - Ruegeria pomeroyi
KEGG pathway sil04156
Organism: Ruegeria pomeroyi (Prokaryotes > Bacteria > Alphaproteobacteria > Ruegeria)
Derived from the reference map by orthology, which does not show that the pathway is active here.
Class: Cellular Processes > Cell growth and death

Genes:
  SPO_tRNA-Met-2: tRNA-Met [K14230]
  SPO_tRNA-Met-3: tRNA-Met [K14230]
  SPO_tRNA-Met-4: tRNA-Met [K14230]
  SPO_tRNA-Met-5: tRNA-Met [K14230]
  dnaK (SPO0043): chaperone protein DnaK [K04043]
  groEL (SPO0887): chaperonin, 60 kDa [K04077; EC 5.6.1.7]
  SPO3173: cation transport protein ChaC, putative [K07232; EC 4.3.2.7]
